Path2Models BMID000000140257: Folate biosynthesis
Organism: Oryzias latipes
21 reactions and 13 genes.
The model assigns no subsystems; reactions are grouped by the KEGG pathway of their KEGG reaction, so a group may be only a fragment of its pathway. Arrows are two-way because the pipeline did not curate directions.

1. dihydrofolate:NADP+ oxidoreductase, EC 1.5.1.3
   H(+) + NADPH + folate <=> dihydrofolate(2-) + NADP(+)  (intracellular)
   Genes: zgc:153031 or dhfr

2. 5,6,7,8-tetrahydrofolate:NAD+ oxidoreductase, EC 1.5.1.3
   H(+) + NADH(2-) + dihydrofolate(2-) <=> (6S)-5,6,7,8-tetrahydrofolate + NAD(+)  (intracellular)
   Genes: zgc:153031 or dhfr

3. dihydrofolate:NAD+ oxidoreductase, EC 1.5.1.3
   H(+) + NADH(2-) + folate <=> dihydrofolate(2-) + NAD(+)  (intracellular)
   Genes: zgc:153031 or dhfr

4. 5,6,7,8-tetrahydrofolate:NADP+ oxidoreductase, EC 1.5.1.3
   H(+) + dihydrofolate(2-) + NADPH <=> NADP(+) + (6S)-5,6,7,8-tetrahydrofolate  (intracellular)
   Genes: zgc:153031 or dhfr

5. 5,6,7,8-tetrahydrofolate:NADP+ oxidoreductase, EC 1.5.1.3
   2 H(+) + 2 NADPH + folate <=> 2 NADP(+) + (6S)-5,6,7,8-tetrahydrofolate  (intracellular)
   Genes: zgc:153031 or dhfr

6. 5,6,7,8-tetrahydrobiopterin:NADP+ oxidoreductase, EC 1.14.16.1, 1.5.1.3, 1.5.1.34
   5,6,7,8-tetrahydrobiopterin + NADP(+) <=> H(+) + D-erythro-7,8-dihydrobiopterin + NADPH  (intracellular)
   Genes: qdpra

7. 5,6,7,8-tetrahydrobiopterin:NAD+ oxidoreductase, EC 1.5.1.34
   5,6,7,8-tetrahydrobiopterin + NAD(+) <=> H(+) + NADH(2-) + D-erythro-7,8-dihydrobiopterin  (intracellular)
   Genes: qdpra

8. 5,6,7,8-tetrahydrofolate:NAD+ oxidoreductase, EC 1.5.1.3
   2 H(+) + 2 NADH(2-) + folate <=> (6S)-5,6,7,8-tetrahydrofolate + 2 NAD(+)  (intracellular)
   Genes: zgc:153031 or dhfr

9. Tetrahydrofolate:L-glutamate gamma-ligase (ADP-forming), EC 6.3.2.17
   ATP + (6S)-5,6,7,8-tetrahydrofolate + L-glutamate <=> a tetrahydrofolate-glutamate + ADP + phosphate  (intracellular)
   Genes: fpgs

10. tetrahydropteroyl-poly-gamma-glutamate gamma-glutamylhydrolase, EC 3.4.19.9
   (6S)-5,6,7,8-tetrahydrofolate + L-glutamate <=> Tetrahydrofolyl-[Glu](n) + H2O  (intracellular)
   Genes: ggh or zgc:171566

11. Tetrahydrofolyl-[Glu](n):L-glutamate gamma-ligase (ADP-forming), EC 6.3.2.17
   Tetrahydrofolyl-[Glu](n) + ATP + L-glutamate <=> Tetrahydrofolyl-[Glu](n) + ADP + phosphate  (intracellular)
   Genes: fpgs

12. 7,8-dihydropteroate:L-glutamate ligase (ADP-forming), EC 6.3.2.12, 6.3.2.17
   H(+) + dihydrofolate(2-) + ADP + phosphate <=> ATP + L-glutamate + 7,8-dihydropteroate  (intracellular)
   Genes: fpgs

13. GTP 8,9-hydrolase, EC 3.5.4.16
   H(+) + H2O + GTP <=> Formamidopyrimidine nucleoside triphosphate  (intracellular)
   Genes: gch2

14. formamidopyrimidine nucleoside triphosphate amidohydrolase, EC 3.5.4.16
   H2O + Formamidopyrimidine nucleoside triphosphate <=> 2 H(+) + formate + triaminopyrimidine triphosphate  (intracellular)
   Genes: gch2

15. 2,5-Diaminopyrimidine nucleoside triphosphate mutase, EC 3.5.4.16
   H(+) + triaminopyrimidine triphosphate <=> 2,5-Diamino-6-(5'-triphosphoryl-3',4'-trihydroxy-2'-oxopentyl)- amino-4-oxopyrimidine  (intracellular)
   Genes: gch2

16. 2-Amino-4-hydroxy-6-(erythro-1,2,3-trihydroxypropyl) dihydropteridine triphosphate hydrolase, EC 3.5.4.16
   H(+) + H2O + 7,8-dihydroneopterin 3'-triphosphate(4-) <=> 2,5-Diamino-6-(5'-triphosphoryl-3',4'-trihydroxy-2'-oxopentyl)- amino-4-oxopyrimidine  (intracellular)
   Genes: gch2

17. GTP 8,9-lyase (cyclic pyranopterin monophosphate-forming), EC 4.1.99.18
   H2O + GTP <=> diphosphate(3-) + cyclic pyranopterin monophosphate hydrate  (intracellular)
   Genes: mocs1

18. R09395
   cyclic pyranopterin monophosphate hydrate + 2 a sulfur acceptor <=> Molybdopterin  (intracellular)
   Genes: LOC101172945

19. 2-Amino-4-hydroxy-6-(erythro-1,2,3-trihydroxypropyl) dihydropteridine triphosphate phosphohydrolase (alkaline optimum), EC 3.1.3.1
   3 H2O + 7,8-dihydroneopterin 3'-triphosphate(4-) <=> 2 H(+) + 3 phosphate + 7,8-dihydroneopterin  (intracellular)
   Genes: alpi.2 or alpl or alp3

20. 2-amino-4-hydroxy-6-(erythro-1,2,3-trihydroxypropyl) dihydropteridine triphosphate lyase, EC 4.2.3.12
   H(+) + triphosphate(4-) + 6-pyruvoyl-5,6,7,8-tetrahydropterin <=> H(+) + 7,8-dihydroneopterin 3'-triphosphate(4-)  (intracellular)
   Genes: pts

21. 7,8-dihydroneopterin 3'-triphosphate acetaldehyde-lyase (6-carboxy-5,6,7,8-tetrahydropterin and triphosphate-forming), EC 4.1.2.50
   H(+) + H2O + 7,8-dihydroneopterin 3'-triphosphate(4-) <=> 2 H(+) + 6-carboxy-5,6,7,8-tetrahydropterin + triphosphate(4-) + acetaldehyde  (intracellular)
   Genes: pts